Organism: Microbispora triticiradicis. Proteins placed by automatic annotation (unreviewed entries).

Member: molybdopterin molybdotransferase (EC 2.10.1.1). Genes: FED44_21625 (A0A5R8YW87)
  adenylyl-molybdopterin + molybdate = Mo-molybdopterin + AMP + H(+) [RHEA:35047]
Member: GTP 3',8-cyclase (EC 4.1.99.22). Genes: moaA (FED44_16165, A0A5R8Z1V6)
  GTP + AH2 + S-adenosyl-L-methionine = (8S)-3',8-cyclo-7,8-dihydroguanosine 5'-triphosphate + 5'-deoxyadenosine + L-methionine + A + H(+) [RHEA:49576]
Member: cyclic pyranopterin monophosphate synthase (EC 4.6.1.17). Genes: moaC (FED44_21620, A0A5R8YVU2)
  (8S)-3',8-cyclo-7,8-dihydroguanosine 5'-triphosphate = cyclic pyranopterin phosphate + diphosphate [RHEA:49580]
Other members. Genes: FED44_21615 (A0A5R8YWU2)

Pathway: molybdopterin biosynthesis (cofactor biosynthesis) in Microbispora triticiradicis.
